One subsystem of EMBL GEMs Paracoccus isoporae DSM 22220, a genome-scale metabolic model of Paracoccus isoporae DSM 22220: 41 reactions and 36 genes.
The model file names no subsystems; reactions are grouped by the subsystem or pathway that their identifiers have in BiGG, VMH, KEGG or MetaCyc, so a group may be only a fragment of its pathway.

- Calcium [cytosol] + Sodium [periplasm] <=> Sodium [cytosol] + Calcium [periplasm]. Calcium / sodium antiporter (1:1), encoded by WP_090520063.1.
- H+ [cytosol] + 2 Chloride [periplasm] => 2 Chloride [cytosol] + H+ [periplasm]. Chloride transport out via proton antiport (2:1) (periplasm), encoded by WP_090520881.1.
- 4 Cu+ + 4 H+ + O2 => 4 Cu2+ + 2 H2O in the periplasm. Cuprous Oxidase (Cu+1) (EC 1.16.3), encoded by WP_090525006.1 or WP_090525041.1 or WP_090525241.1.
- Cu2+ [periplasm] => Cu2+ [cytosol]. Copper transport in via permease (no H+), encoded by WP_090525017.1.
- ATP [cytosol] + Cu2+ [cytosol] + H2O [cytosol] => ADP [cytosol] + H+ [cytosol] + Phosphate [cytosol] + Cu2+ [periplasm]. Copper (Cu+2) ABC transporter (periplasm) (EC 3.6.3.4), encoded by WP_090525051.1.
- Reduced FMN + Isethionic acid + O2 => FMN + Glycolaldehyde + H+ + H2O + Sulfite in the cytosol. FMNH2-dependent monooxygenase (EC 1.14.14.5), encoded by WP_090521626.1.
- Reduced FMN + Methanesulfonate + O2 => Formaldehyde + FMN + H+ + H2O + Sulfite in the cytosol. FMNH2-dependent monooxygenase (methanesulfonate) (EC 1.14.14.5), encoded by WP_090521626.1.
- Ethanesulfonate + Reduced FMN + O2 => Acetaldehyde + FMN + H+ + H2O + Sulfite in the cytosol. FMNH2-dependent monooxygenase (ethanesulfonate), encoded by WP_090521626.1.
- Butanesulfonate + Reduced FMN + O2 => Butanal + FMN + H+ + H2O + Sulfite in the cytosol. FMNH2-dependent monooxygenase (butanesulfonate) (EC 1.14.14.5), encoded by WP_090521626.1.
- Reduced FMN + O2 + Sulfoacetate => FMN + Glyoxylate + H+ + H2O + Sulfite in the cytosol. FMNH2-dependent monooxygenase (sulfoacetate), encoded by WP_090521626.1.
- ATP [cytosol] + H2O [cytosol] + Fe2+ [periplasm] => ADP [cytosol] + Fe2+ [cytosol] + H+ [cytosol] + Phosphate [cytosol]. Iron (II) transport via ABC system (periplasm), encoded by WP_090521504.1.
- Fe2+ [periplasm] => Fe2+ [cytosol]. Iron (+2) transport in via permease (no H+), encoded by WP_090525017.1.
- ATP [cytosol] + H2O [cytosol] + Fe-enterobactin [periplasm] => ADP [cytosol] + Fe-enterobactin [cytosol] + H+ [cytosol] + Phosphate [cytosol]. Fe-enterobactin transport via ABC system (periplasm) (EC 3.6.3.34), no gene assigned.
- FADH2 + 2 Fe-enterobactin => 2 Enterochelin + FAD + 2 Fe2+ + 2 H+ in the cytosol. Fe-enterobactin reduction (Fe(III)-unloading), no gene assigned.
- Enterochelin [periplasm] + H+ [periplasm] => H+ [cytosol] + Enterochelin [extracellular space]. Enterochelin transport (secretion periplasm), encoded by WP_090524810.1.
- 4 Fe2+ + 4 H+ + O2 => 4 Fe3+ + 2 H2O in the periplasm. Ferroxidase (EC 1.16.3.1), encoded by WP_090525006.1 or WP_090525041.1 or WP_090525241.1.
- ATP [cytosol] + H2O [cytosol] + Fe3+ [periplasm] => ADP [cytosol] + Fe3+ [cytosol] + H+ [cytosol] + Phosphate [cytosol]. Iron (III) transport via ABC system (periplasm to cytoplasm) (EC 3.6.3.30), encoded by WP_090520467.1 and WP_090520469.1 and WP_090520471.1.
- Magnesium [periplasm] => Magnesium [cytosol]. Magnesium (+2) transport in via diffusion, encoded by WP_090519828.1.
- ATP [cytosol] + H2O [cytosol] + Molybdate [periplasm] => ADP [cytosol] + H+ [cytosol] + Molybdate [cytosol] + Phosphate [cytosol]. Molybdate transport via ABC system (periplasm) (EC 3.6.3.29), encoded by (WP_090521194.1 and WP_090521196.1 and WP_090521219.1) or (WP_090521224.1 and WP_090521856.1 and WP_090521858.1) or (WP_090521194.1 and WP_090521196.1 and WP_090521219.1 and WP_090521221.1).
- Sodium [cytosol] + H+ [periplasm] => H+ [cytosol] + Sodium [periplasm]. Sodium transport out via proton antiport (cytoplasm to periplasm), encoded by WP_090520374.1 or WP_090520873.1 or WP_090524776.1.
- Ammonium [periplasm] <=> Ammonium [cytosol]. Ammonia reversible transport (periplasm), spontaneous (no gene).
- O2 [periplasm] <=> O2 [cytosol]. O2 transport via diffusion (periplasm), spontaneous (no gene).
- ATP [cytosol] + H2O [cytosol] + Salmochelin-S4-Fe-III [periplasm] => ADP [cytosol] + H+ [cytosol] + Phosphate [cytosol] + Salmochelin-S4-Fe-III [cytosol]. Salmochelin S4 Fe III transport via ABC system periplasm, no gene assigned.
- FADH2 + 2 Salmochelin-S4-Fe-III => FAD + 2 Fe2+ + 2 H+ + 2 Salmochelin-S4 in the cytosol. Salmochelin S4 Fe III reduction Fe III unloading, no gene assigned.
- H+ [periplasm] + Salmochelin-S4 [periplasm] => H+ [cytosol] + Salmochelin-S4 [extracellular space]. Salmochelin S4 transport secretion periplasm, no gene assigned.
- ATP [cytosol] + H2O [cytosol] + Sulfate [periplasm] => ADP [cytosol] + H+ [cytosol] + Phosphate [cytosol] + Sulfate [cytosol]. Sulfate transport via ABC system (periplasm) (EC 3.6.3.25), encoded by (WP_090521194.1 and WP_090521196.1 and WP_090521219.1) or (WP_090521224.1 and WP_090521856.1 and WP_090521858.1) or (WP_090521194.1 and WP_090521196.1 and WP_090521219.1 and WP_090521221.1).
- ATP [cytosol] + H2O [cytosol] + Thiosulfate [periplasm] => ADP [cytosol] + H+ [cytosol] + Phosphate [cytosol] + Thiosulfate [cytosol]. Thiosulfate transport via ABC system (periplasm) (EC 3.6.3.25), encoded by (WP_090521194.1 and WP_090521196.1 and WP_090521219.1) or (WP_090521194.1 and WP_090521196.1 and WP_090521219.1 and WP_090521221.1).
- Cadmium [cytosol] + H+ [periplasm] => H+ [cytosol] + Cadmium [periplasm]. Cadmium (Cd+2) transport out via proton antiport (periplasm), encoded by WP_090523660.1.
- Cadmium [periplasm] => Cadmium [cytosol]. Cadmium (+2) transport in via permease (no H+), encoded by WP_090525017.1.
- Co2+ [cytosol] + H+ [periplasm] => H+ [cytosol] + Co2+ [periplasm]. Cobalt (Co+2) transport out via proton antiport (periplasm), encoded by WP_090523660.1.
- Co2+ [periplasm] => Co2+ [cytosol]. Cobalt transport in via permease (no H+), encoded by WP_090519828.1 or WP_090525017.1.
- H+ [periplasm] + Potassium [periplasm] => H+ [cytosol] + Potassium [cytosol]. Potassium transport in via proton symport (periplasm), encoded by WP_090520141.1 or (WP_090520141.1 and WP_090521111.1).
- Potassium [cytosol] + H+ [periplasm] => H+ [cytosol] + Potassium [periplasm]. Potassium transport out via proton antiport (periplasm), encoded by WP_090519835.1 or WP_090520873.1 or WP_090522630.1.
- Mn2+ [cytosol] + H+ [periplasm] => H+ [cytosol] + Mn2+ [periplasm]. Manganese (Mn+2) transport out via proton antiport (periplasm), encoded by WP_090523660.1.
- Mn2+ [periplasm] => Mn2+ [cytosol]. Manganese transport in via permease (no H+), encoded by WP_090525017.1.
- ATP [cytosol] + H2O [cytosol] + Mn2+ [periplasm] => ADP [cytosol] + H+ [cytosol] + Mn2+ [cytosol] + Phosphate [cytosol]. Manganese Mn2 transport via ABC system periplasm (EC 3.6.3.35), encoded by WP_090522086.1 and WP_090522088.1 and WP_090522089.1 and WP_090522091.1.
- Nickel [cytosol] + H+ [periplasm] => H+ [cytosol] + Nickel [periplasm]. Nickle (Ni+2) transport out via proton antiport (periplasm), encoded by WP_090523660.1.
- Nickel [periplasm] => Nickel [cytosol]. Nickel (+2) transport in via permease (no H+), encoded by WP_090519828.1.
- Zinc [cytosol] + H+ [periplasm] => H+ [cytosol] + Zinc [periplasm]. Zinc (Zn+2) transport out via proton antiport (periplasm), encoded by WP_090523660.1.
- Zinc [periplasm] => Zinc [cytosol]. Zinc transport in via permease (no H+), encoded by WP_090525017.1.
- ATP [cytosol] + H2O [cytosol] + Zinc [periplasm] => ADP [cytosol] + H+ [cytosol] + Phosphate [cytosol] + Zinc [cytosol]. Zinc (Zn+2) transport via ABC system (periplasm) (EC 3.6.3.5), encoded by WP_090524336.1 and WP_090524340.1 and WP_090524537.1.

Subsystem: Inorganic Ion Transport and Metabolism